Organism: Rattus norvegicus
Source: TargetScanHuman 8.0
Method: default predictions from seed matches in 3' UTRs; a lower score predicts stronger repression; sites lie in this species' sequence aligned to the human 3' UTR, and genes are matched by the human symbol

Cumulative weighted context++ score -0.4 or lower (2):
- Tmem184a (transmembrane protein 184A)
- Nsmf (NMDA receptor synaptonuclear signaling and neuronal migration factor)

Score from -0.4 to -0.2 (7):
Efhd2, Irs1, Itga6, Kat6b, Pcf11, Plxnb2, Prkca

Score weaker than -0.2, or not scored (2):
- Astn1 (astrotactin 1)
- Ssbp3 (single stranded DNA binding protein 3)

microRNA family: miR-487-3p (seed AUCGUAC)
Members: rno-miR-487b-3p AAUCGUACAGGGUCAUCCACUU
